Organism: Streptomyces kaniharaensis. Proteins placed by automatic annotation (unreviewed entries).

Member: trehalose-phosphatase (EC 3.1.3.12). Genes: otsB (F7Q99_11245, A0A6N7KTC6)
  alpha,alpha-trehalose 6-phosphate + H2O = alpha,alpha-trehalose + phosphate [RHEA:23420]
Other members. Genes: treZ (F7Q99_05315, A0A6N7KQ45)

Pathway: trehalose biosynthesis (glycan biosynthesis) in Streptomyces kaniharaensis.
